Prephenate biosynthesis in Pseudoalteromonas rubra

Class: Metabolic intermediate biosynthesis. Proteins placed by automatic annotation (unreviewed entries).

Sub-pathway: prephenate from chorismate
Step 1 of 1: chorismate mutase (EC 5.4.99.5); prephenate dehydratase (EC 4.2.1.51). Genes: TW77_19530 (A0A0F4QGB1)
  chorismate = prephenate [RHEA:13897]
  prephenate + H(+) = 3-phenylpyruvate + CO2 + H2O [RHEA:21648]

Not placed at a step:
Other members. Genes: tyrA (TW77_19535, A0A0F4QFB7), TW77_18985 (A0A0F4QIU5)
